Organism: Homo sapiens

Predicted complexes listed under this subunit:
1. EVI5, HOXC5, [this subunit] [hu.MAP3]
2. CRYBG2, [this subunit], RBPMS [hu.MAP3]
3. LY6G5C, [this subunit], SPOCK2, TEX15 [hu.MAP3]

Subunit: LY6G5B